Organism: Erwinia mallotivora. Proteins placed by automatic annotation (unreviewed entries).

Sub-pathway: spermidine from putrescine
Step 1 of 1: spermidine synthase (EC 2.5.1.16). Genes: speE (BG55_11025, A0A014M1F7)
  S-adenosyl 3-(methylsulfanyl)propylamine + putrescine = S-methyl-5'-thioadenosine + spermidine + H(+) [RHEA:12721]

Pathway: spermidine biosynthesis (amine and polyamine biosynthesis) in Erwinia mallotivora.
